Teichoic acid biosynthesis in Paenalkalicoccus suaedae

Class: Cell wall biogenesis. Proteins placed by automatic annotation (unreviewed entries).

Member: N-acetylglucosaminyldiphosphoundecaprenol N-acetyl-beta-D-mannosaminyltransferase (EC 2.4.1.187). Genes: FLK61_37800 (A0A859FI71)
  UDP-N-acetyl-alpha-D-mannosamine + N-acetyl-alpha-D-glucosaminyl-di-trans,octa-cis-undecaprenyl diphosphate = N-acetyl-beta-D-mannosaminyl-(1->4)-N-acetyl-alpha-D-glucosaminyl di-trans,octa-cis-undecaprenyl diphosphate + UDP + H(+) [RHEA:16053]
